Pathway: Peptidoglycan biosynthesis - Bordetella avium
KEGG pathway bav00550
Organism: Bordetella avium (Prokaryotes > Bacteria > Betaproteobacteria > Bordetella)
The steps and any description are KEGG's general ones. This genome's genes are matched to them by orthology.
Class: Metabolism > Glycan biosynthesis and metabolism

Peptidoglycan is a macromolecule made of long aminosugar strands cross-linked by short peptides. It forms the cell wall in bacteria surrounding the cytoplasmic membrane. The glycan strands are typically comprised of repeating N-acetylglucosamine (GlcNAc) and N-acetylmuramic acid (MurNAc) disaccharides. Each MurNAc is linked to a peptide of three to five amino acid residues. Disaccharide subunits are first assembled on the cytoplasmic side of the bacterial membrane on a polyisoprenoid anchor (lipid I and II). Polymerization of disaccharide subunits by transglycosylases and cross-linking of glycan strands by transpeptidases occur on the other side of the membrane. Bacterial cell wall biosynthesis inhibitors form a major class of antibiotics.

[Reactions]
- UDP-N-acetyl-alpha-D-glucosamine => UDP-N-acetyl-3-(1-carboxyvinyl)-D-glucosamine. Phosphoenolpyruvate + UDP-N-acetyl-alpha-D-glucosamine <=> UDP-N-acetyl-3-(1-carboxyvinyl)-D-glucosamine + Orthophosphate (R00660, EC 2.5.1.7). Catalysed by UDP-N-acetylglucosamine 1-carboxyvinyltransferase: murA (BAV2009), murA (BAV3312).
- UDP-N-acetyl-3-(1-carboxyvinyl)-D-glucosamine => UDP-N-acetylmuramate. UDP-N-acetylmuramate + NAD+ <=> UDP-N-acetyl-3-(1-carboxyvinyl)-D-glucosamine + NADH + H+ (R03191, EC 1.3.1.98). Catalysed by UDP-N-acetylmuramate dehydrogenase: murB (BAV2727).
- UDP-N-acetylmuramate => UDP-N-acetylmuramoyl-L-alanine. ATP + UDP-N-acetylmuramate + L-Alanine <=> ADP + Orthophosphate + UDP-N-acetylmuramoyl-L-alanine (R03193, EC 6.3.2.8). Catalysed by UDP-N-acetylmuramate--alanine ligase: murC (BAV2878).
- UDP-N-acetylmuramoyl-L-alanine => UDP-N-acetylmuramoyl-L-alanyl-D-glutamate. ATP + UDP-N-acetylmuramoyl-L-alanine + D-Glutamate <=> ADP + Orthophosphate + UDP-N-acetylmuramoyl-L-alanyl-D-glutamate (R02783, EC 6.3.2.9). Catalysed by UDP-N-acetylmuramoylalanine--D-glutamate ligase: murD (BAV2881).
- UDPMurNAc(oyl-L-Ala-D-gamma-Glu-L-Lys-D-Ala-D-Ala) + di-trans,poly-cis-Undecaprenyl phosphate => MurAc(oyl-L-Ala-D-gamma-Glu-L-Lys-D-Ala-D-Ala)-diphospho-undecaprenol. UDPMurNAc(oyl-L-Ala-D-gamma-Glu-L-Lys-D-Ala-D-Ala) + di-trans,poly-cis-Undecaprenyl phosphate <=> UMP + MurAc(oyl-L-Ala-D-gamma-Glu-L-Lys-D-Ala-D-Ala)-diphospho-undecaprenol (R05629, EC 2.7.8.13). Catalysed by phospho-N-acetylmuramoyl-pentapeptide-transferase: murX (BAV2882).
- MurAc(oyl-L-Ala-D-gamma-Glu-L-Lys-D-Ala-D-Ala)-diphospho-undecaprenol => Undecaprenyl-diphospho-N-acetylmuramoyl-(N-acetylglucosamine)-L-alanyl-gamma-D-glutamyl-L-lysyl-D-alanyl-D-alanine. MurAc(oyl-L-Ala-D-gamma-Glu-L-Lys-D-Ala-D-Ala)-diphospho-undecaprenol + UDP-N-acetyl-alpha-D-glucosamine <=> Undecaprenyl-diphospho-N-acetylmuramoyl-(N-acetylglucosamine)-L-alanyl-gamma-D-glutamyl-L-lysyl-D-alanyl-D-alanine + UDP (R05662, EC 2.4.1.227). Catalysed by UDP-N-acetylglucosamine--N-acetylmuramyl-(pentapeptide) pyrophosphoryl-undecaprenol N-acetylglucosamine transferase: murG (BAV2879).
- UDP-N-acetylmuramoyl-L-alanyl-D-glutamate => UDP-N-acetylmuramoyl-L-alanyl-gamma-D-glutamyl-meso-2,6-diaminopimelate. ATP + UDP-N-acetylmuramoyl-L-alanyl-D-glutamate + meso-2,6-Diaminoheptanedioate <=> ADP + Orthophosphate + UDP-N-acetylmuramoyl-L-alanyl-gamma-D-glutamyl-meso-2,6-diaminopimelate (R02788, EC 6.3.2.13). Catalysed by MurE/MurF fusion protein: murE (BAV2883).
- UDP-N-acetylmuramoyl-L-alanyl-gamma-D-glutamyl-meso-2,6-diaminopimelate + D-Alanyl-D-alanine => UDP-N-acetylmuramoyl-L-alanyl-D-glutamyl-6-carboxy-L-lysyl-D-alanyl-D-alanine. ATP + UDP-N-acetylmuramoyl-L-alanyl-gamma-D-glutamyl-meso-2,6-diaminopimelate + D-Alanyl-D-alanine <=> ADP + Orthophosphate + UDP-N-acetylmuramoyl-L-alanyl-D-glutamyl-6-carboxy-L-lysyl-D-alanyl-D-alanine (R04617, EC 6.3.2.10). Catalysed by MurE/MurF fusion protein: murE.
- UDP-N-acetylmuramoyl-L-alanyl-D-glutamyl-6-carboxy-L-lysyl-D-alanyl-D-alanine + di-trans,poly-cis-Undecaprenyl phosphate => Undecaprenyl-diphospho-N-acetylmuramoyl-L-alanyl-D-glutamyl-meso-2,6-diaminopimeloyl-D-alanyl-D-alanine. UDP-N-acetylmuramoyl-L-alanyl-D-glutamyl-6-carboxy-L-lysyl-D-alanyl-D-alanine + di-trans,poly-cis-Undecaprenyl phosphate <=> UMP + Undecaprenyl-diphospho-N-acetylmuramoyl-L-alanyl-D-glutamyl-meso-2,6-diaminopimeloyl-D-alanyl-D-alanine (R05630, EC 2.7.8.13). Catalysed by phospho-N-acetylmuramoyl-pentapeptide-transferase: murX.
- Undecaprenyl-diphospho-N-acetylmuramoyl-L-alanyl-D-glutamyl-meso-2,6-diaminopimeloyl-D-alanyl-D-alanine => Undecaprenyl-diphospho-N-acetylmuramoyl-(N-acetylglucosamine)-L-alanyl-D-glutamyl-meso-2,6-diaminopimeloyl-D-alanyl-D-alanine. Undecaprenyl-diphospho-N-acetylmuramoyl-L-alanyl-D-glutamyl-meso-2,6-diaminopimeloyl-D-alanyl-D-alanine + UDP-N-acetyl-alpha-D-glucosamine <=> Undecaprenyl-diphospho-N-acetylmuramoyl-(N-acetylglucosamine)-L-alanyl-D-glutamyl-meso-2,6-diaminopimeloyl-D-alanyl-D-alanine + UDP (R05032, EC 2.4.1.227). Catalysed by UDP-N-acetylglucosamine--N-acetylmuramyl-(pentapeptide) pyrophosphoryl-undecaprenol N-acetylglucosamine transferase: murG.
- UDP-N-acetyl-3-(1-carboxyvinyl)-D-glucosamine => UDP-N-acetylmuramate. UDP-N-acetylmuramate + NADP+ <=> UDP-N-acetyl-3-(1-carboxyvinyl)-D-glucosamine + NADPH + H+ (R03192, EC 1.3.1.98). Catalysed by UDP-N-acetylmuramate dehydrogenase: murB.
- D-Alanine <=> D-Alanyl-D-alanine. ATP + 2 D-Alanine <=> ADP + Orthophosphate + D-Alanyl-D-alanine (R01150, EC 6.3.2.4). Catalysed by D-alanine-D-alanine ligase: ddlB (BAV2877).
- trans,trans-Farnesyl diphosphate => di-trans,poly-cis-Undecaprenyl diphosphate. trans,trans-Farnesyl diphosphate + 8 Isopentenyl diphosphate <=> di-trans,poly-cis-Undecaprenyl diphosphate + 8 Diphosphate (R06447, EC 2.5.1.31). Catalysed by undecaprenyl diphosphate synthase: uppS (BAV1738).
- di-trans,poly-cis-Undecaprenyl diphosphate => di-trans,poly-cis-Undecaprenyl phosphate. di-trans,poly-cis-Undecaprenyl diphosphate + H2O <=> di-trans,poly-cis-Undecaprenyl phosphate + Orthophosphate (R05627, EC 3.6.1.27). Catalysed by undecaprenyl-diphosphatase: uppP (BAV2566).

[Other genes on the map]
- BAV0072: penicillin-binding protein 1A [K05366; EC 2.4.99.28, 3.4.16.4]
- dacC (BAV0135): penicillin-binding protein [K07258; EC 3.4.16.4]
- BAV0846: probable D-alanyl-D-alanine carboxypeptidase [K07259; EC 3.4.16.4, 3.4.21.-]
- mrcA (BAV2038): penicillin-binding protein [K05366; EC 2.4.99.28, 3.4.16.4]
- pbpC (BAV2089): penicillin-binding protein 1C [K05367; EC 2.4.99.28]
- ftsW (BAV2880): cell division protein [K03588; EC 2.4.99.28]
- ftsI (BAV2884): penicillin-binding protein [K03587; EC 3.4.16.4]
- mtgA (BAV3005): monofunctional biosynthetic peptidoglycan transglycosylase [K03814; EC 2.4.99.28]
- mrdB (BAV3172): rod shape-determining protein [K05837; EC 2.4.99.28]
- mrdA (BAV3173): penicillin-binding protein [K05515; EC 3.4.16.4]

[Compounds on the reference map, across all species]
UDP-N-acetyl-alpha-D-glucosamine; D-Alanine; trans,trans-Farnesyl diphosphate; UDP-N-acetylmuramoyl-L-alanyl-D-glutamate; D-Alanyl-D-alanine; UDP-N-acetylmuramate; UDP-N-acetylmuramoyl-L-alanine; di-trans,poly-cis-Undecaprenyl diphosphate; UDP-N-acetyl-3-(1-carboxyvinyl)-D-glucosamine; UDPMurNAc(oyl-L-Ala-D-gamma-Glu-L-Lys-D-Ala-D-Ala); MurAc(oyl-L-Ala-D-gamma-Glu-L-Lys-D-Ala-D-Ala)-diphospho-undecaprenol; UDP-N-acetylmuramoyl-L-alanyl-gamma-D-glutamyl-meso-2,6-diaminopimelate; UDP-N-acetylmuramoyl-L-alanyl-D-glutamyl-6-carboxy-L-lysyl-D-alanyl-D-alanine; UDP-N-acetylmuramoyl-L-alanyl-gamma-D-glutamyl-L-lysine; Undecaprenyl-diphospho-N-acetylmuramoyl-(N-acetylglucosamine)-L-alanyl-gamma-D-glutamyl-L-lysyl-D-alanyl-D-alanine; Undecaprenyl-diphospho-N-acetylmuramoyl-(N-acetylglucosamine)-L-alanyl-D-isoglutaminyl-L-lysyl-D-alanyl-D-alanine; Undecaprenyl-diphospho-N-acetylmuramoyl-(N-acetylglucosamine)-L-alanyl-D-isoglutaminyl-L-lysyl-(glycyl)5-D-alanyl-D-alanine; Crosslinked peptidoglycan; Undecaprenyl-diphospho-N-acetylmuramoyl-L-alanyl-D-glutamyl-meso-2,6-diaminopimeloyl-D-alanyl-D-alanine; Undecaprenyl-diphospho-N-acetylmuramoyl-(N-acetylglucosamine)-L-alanyl-D-glutamyl-meso-2,6-diaminopimeloyl-D-alanyl-D-alanine; Undecaprenyl-diphospho-N-acetylmuramoyl-(N-acetylglucosamine)-L-alanyl-D-isoglutaminyl-L-lysyl-(glycyl)-D-alanyl-D-alanine; Undecaprenyl-diphospho-N-acetylmuramoyl-(N-acetylglucosamine)-L-alanyl-D-isoglutaminyl-L-lysyl-(glycyl)3-D-alanyl-D-alanine; Undecaprenyl-diphospho-N-acetylmuramoyl-(N-acetylglucosamine)-L-alanyl-gamma-D-glutamyl-L-lysyl-(L-alanyl-L-alanyl)-D-alanyl-D-alanine; Undecaprenyl-diphospho-N-acetylmuramoyl-(N-acetylglucosamine)-L-alanyl-gamma-D-glutamyl-L-lysyl-(L-alanyl)-D-alanyl-D-alanine; di-trans,poly-cis-Undecaprenyl phosphate; di-trans,poly-cis-Undecaprenol; UDP-N-acetyl-alpha-D-muramoyl-L-alanyl-L-glutamate

[Related pathways]
- D-Amino acid metabolism; Amino sugar and nucleotide sugar metabolism; Terpenoid backbone biosynthesis
